Organism: Carassius auratus. Proteins placed by automatic annotation (unreviewed entries).

Sub-pathway: dimethylallyl diphosphate from isopentenyl diphosphate
Step 1 of 1: isopentenyl-diphosphate Delta-isomerase (EC 5.3.3.2). Genes: idi1 (A0A6P6JEN7), LOC113066046 (A0A6P6MAQ8)
  isopentenyl diphosphate = dimethylallyl diphosphate [RHEA:23284]

Pathway: dimethylallyl diphosphate biosynthesis (isoprenoid biosynthesis) in Carassius auratus.
